MapMan bin: Protein homeostasis > ubiquitin-proteasome system > ubiquitin-fold protein conjugation > Cullin-based ubiquitylation complexes > CUL3-BTB E3 ubiquitin ligase complexes > BTB/POZ substrate adaptor activities > substrate adaptor (AHT)
Species: Lactuca sativa
Database: MapMan bin assignment (PLAZA 5.0)
Identifier: 19.2.2.8.2.2.7
Parent bin: Protein homeostasis > ubiquitin-proteasome system > ubiquitin-fold protein conjugation > Cullin-based ubiquitylation complexes > CUL3-BTB E3 ubiquitin ligase complexes > BTB/POZ substrate adaptor activities

Genes assigned to this bin (5):
Lsat_1_v5_gn_1_7940, Lsat_1_v5_gn_2_126021, Lsat_1_v5_gn_4_135241, Lsat_1_v5_gn_5_701, Lsat_1_v5_gn_9_89280
